A KEGG organism pathway
Organism: Fretibacterium fastidiosum (Prokaryotes > Bacteria > Synergistota > Fretibacterium)
Projected from a reference pathway through KEGG orthologs, so not all of it need apply to this organism.
Only part of this genome's gene assignments is listed here.

Reactions:
  D-Fructose 6-phosphate <=> alpha-D-Glucose 6-phosphate. alpha-D-Glucose 6-phosphate <=> D-Fructose 6-phosphate (R13199, EC 5.3.1.9). Catalysed by glucose-6-phosphate isomerase: SY1_12720.
  alpha-D-Glucose 6-phosphate <=> beta-D-Glucose 6-phosphate (R02739, EC 5.3.1.9). Catalysed by glucose-6-phosphate isomerase: SY1_12720.
  D-Fructose 6-phosphate => D-Fructose 1,6-bisphosphate. ATP + D-Fructose 6-phosphate <=> ADP + D-Fructose 1,6-bisphosphate (R00756, EC 2.7.1.11). Catalysed by 6-phosphofructokinase 1: SY1_08210; ATP-dependent phosphofructokinase / diphosphate-dependent phosphofructokinase: SY1_23480.
  D-Fructose 1,6-bisphosphate <=> D-Glyceraldehyde 3-phosphate. D-Fructose 1,6-bisphosphate <=> Glycerone phosphate + D-Glyceraldehyde 3-phosphate (R01068, EC 4.1.2.13). Catalysed by fructose-bisphosphate aldolase, class I: SY1_15090.
  D-Ribose 5-phosphate <=> 5-Phospho-alpha-D-ribose 1-diphosphate. ATP + D-Ribose 5-phosphate <=> AMP + 5-Phospho-alpha-D-ribose 1-diphosphate (R01049, EC 2.7.6.1). Catalysed by ribose-phosphate pyrophosphokinase: SY1_00530.
  2-Dehydro-3-deoxy-D-gluconate => 2-Dehydro-3-deoxy-6-phospho-D-gluconate. ATP + 2-Dehydro-3-deoxy-D-gluconate <=> ADP + 2-Dehydro-3-deoxy-6-phospho-D-gluconate (R01541, EC 2.7.1.45). Catalysed by 2-dehydro-3-deoxygluconokinase: SY1_10410.
  D-Fructose 6-phosphate <=> D-Fructose 1,6-bisphosphate. Diphosphate + D-Fructose 6-phosphate <=> Orthophosphate + D-Fructose 1,6-bisphosphate (R00764, EC 2.7.1.90). Catalysed by ATP-dependent phosphofructokinase / diphosphate-dependent phosphofructokinase: SY1_23480.
  D-Fructose 1,6-bisphosphate => D-Fructose 6-phosphate. D-Fructose 1,6-bisphosphate + H2O <=> D-Fructose 6-phosphate + Orthophosphate (R00762, EC 3.1.3.11). Catalysed by fructose-1,6-bisphosphatase II: SY1_01900.
  alpha-D-Glucose 6-phosphate <=> beta-D-Fructose 6-phosphate (R02740, EC 5.3.1.9). Catalysed by glucose-6-phosphate isomerase: SY1_12720.
  D-Glycerate => 2-Phospho-D-glycerate. D-Glycerate + ATP <=> 2-Phospho-D-glycerate + ADP (R08572, EC 2.7.1.165). Catalysed by glycerate 2-kinase: SY1_05510.
  alpha-D-Ribose 1-phosphate <=> D-Ribose 5-phosphate (R01057, EC 5.4.2.2). Catalysed by phosphomannomutase / phosphoglucomutase: SY1_23220.

This pathway is Pentose phosphate pathway - Fretibacterium fastidiosum.
KEGG pathway sbr00030
Class: Metabolism > Carbohydrate metabolism

Modules complete in this genome:
  PRPP biosynthesis, ribose-5P => PRPP (M00005)
